# Amino acid metabolism > biosynthesis > pyruvate family > pyruvate-derived amino acids > leucine > 2-isopropylmalate synthase

Organism: Physcomitrium patens
Source: MapMan bin assignment (PLAZA 5.0)

Genes assigned to this bin (2):
- LOC112280084 (2-isopropylmalate synthase A)
- LOC112281412 (2-isopropylmalate synthase A)

Identifier: 4.1.3.2.5.1
Parent bin: Amino acid metabolism > biosynthesis > pyruvate family > pyruvate-derived amino acids > leucine
